AGORA2 Ralstonia sp 5 7 47FAA: Propanoate metabolism
Organism: Ralstonia sp 5 7 47FAA
9 reactions and 16 genes.

reaction | equation | compartment | EC | gene rule | PMID
AACOAT: Acetoacetyl Coenzyme A:Acetate Coa-Transferase | Acetoacetate + ATP + CoA => Acetoacetyl-CoA + AMP + Diphosphate | cytosol | 6.2.1.16 | 658664.3.peg.2249 | -
MMM2r: Methylmalonyl-CoA mutase | Succinyl-CoA <=> (R)-methylmalonyl-CoA(5-) | cytosol | 5.4.99.2 | 658664.3.peg.1685 | -
ACCOAL: Acetate Coenzyme A Ligase (ADP-Forming) | ATP + CoA + Propionate => ADP + phosphate + Propanoyl-CoA | cytosol | 6.2.1.13 | (658664.3.peg.205 and 658664.3.peg.3931) or (658664.3.peg.3870 and 658664.3.peg.3931) or (658664.3.peg.3931 and 658664.3.peg.49 and 658664.3.peg.50) or (658664.3.peg.3931 and 658664.3.peg.991) | -
MCITS: 2-Methylcitrate Synthase | H2O + Oxaloacetate + Propanoyl-CoA => 2-methylcitrate(3-) + CoA + H+ | cytosol | 2.3.3.5 | 658664.3.peg.170 and 658664.3.peg.171 | -
MCITD: 2-methylcitrate dehydratase | 2-methylcitrate(3-) => (Z)-but-2-ene-1,2,3-tricarboxylate + H2O | cytosol | 4.2.1.79 | 658664.3.peg.172 | -
MICITDr: 2-Methylisocitrate Dehydratase | (Z)-but-2-ene-1,2,3-tricarboxylate + H2O <=> (2S,3R)-3-hydroxybutane-1,2,3-tricarboxylate | cytosol | 4.2.1.99 | 658664.3.peg.3367 | -
MCITL2: methylisocitrate lyase | (2S,3R)-3-hydroxybutane-1,2,3-tricarboxylate <=> Pyruvate + Succinate | cytosol | 4.1.3.30 | 658664.3.peg.169 or 658664.3.peg.3371 | -
PTA2: Phosphate acetyltransferase | phosphate + Propanoyl-CoA => CoA + Propanoyl phosphate | cytosol | 2.3.1.8 | 658664.3.peg.18 | -
PPAKr: Propionate kinase | ADP + Propanoyl phosphate <=> ATP + Propionate | cytosol | 2.7.2.1 | 658664.3.peg.17 | -

Genes: 658664.3.peg.2249, 658664.3.peg.205, 658664.3.peg.3931, 658664.3.peg.3870, 658664.3.peg.49, 658664.3.peg.50, 658664.3.peg.991, 658664.3.peg.172, 658664.3.peg.169, 658664.3.peg.3371, 658664.3.peg.170, 658664.3.peg.171, 658664.3.peg.3367, 658664.3.peg.1685, 658664.3.peg.17, 658664.3.peg.18